Organism: Aureimonas ureilytica. Proteins placed by automatic annotation (unreviewed entries).

Sub-pathway: lipid IV(A) from (3R)-3-hydroxytetradecanoyl-[acyl-carrier-protein] and UDP-N-acetyl-alpha-D-glucosamine
Step 1 of 6: acyl-[acyl-carrier-protein]--UDP-N-acetylglucosamine O-acyltransferase (EC 2.3.1.129). Genes: lpxA (NS365_00840, A0A147DBH2)
  a (3R)-hydroxyacyl-[ACP] + UDP-N-acetyl-alpha-D-glucosamine = a UDP-3-O-[(3R)-3-hydroxyacyl]-N-acetyl-alpha-D-glucosamine + holo-[ACP] [RHEA:67812]
Step 2 of 6: UDP-3-O-acyl-N-acetylglucosamine deacetylase (EC 3.5.1.108). Genes: lpxC (NS365_13875, A0A175RMY8)
  a UDP-3-O-[(3R)-3-hydroxyacyl]-N-acetyl-alpha-D-glucosamine + H2O = a UDP-3-O-[(3R)-3-hydroxyacyl]-alpha-D-glucosamine + acetate [RHEA:67816]
Step 6 of 6: tetraacyldisaccharide 4'-kinase (EC 2.7.1.130). Genes: lpxK (NS365_17300, A0A175RKM5)
  a lipid A disaccharide + ATP = a lipid IVA + ADP + H(+) [RHEA:67840]

Pathway: lipid IV(A) biosynthesis (glycolipid biosynthesis) in Aureimonas ureilytica.
